Organism: Miscanthus sinensis
Source: MapMan bin assignment (PLAZA 5.0)

Component (4):
Misin14G000400, Misin14G004900, MisinT054100, MisinT115600

Component (6):
Misin01G318400, Misin02G307600, Misin03G114200, Misin03G297800, Misin04G135400, MisinT292400

Catalytic component (9):
Misin01G041900, Misin01G228700, Misin01G469300, Misin02G026900, Misin02G220300, Misin02G463600, Misin08G080900, Misin18G171100, Misin19G168600

Scaffolding component (4):
Misin18G183800, Misin19G020900, Misin18G014700, Misin19G177000

Regulatory component TON2/FASS (2):
Misin17G047300, Misin16G033600

MapMan bin: Cell cycle organisation > cytokinesis > preprophase microtubule organization > TON1-TRM-PP2A (TTP) preprophase band formation complex
Identifier: 13.4.1.2
Parent bin: Cell cycle organisation > cytokinesis > preprophase microtubule organization
Child terms with annotated genes: Cell cycle organisation > cytokinesis > preprophase microtubule organization > TON1-TRM-PP2A (TTP) preprophase band formation complex > component TON1 (4); Cell cycle organisation > cytokinesis > preprophase microtubule organization > TON1-TRM-PP2A (TTP) preprophase band formation complex > component TRM (6); Cell cycle organisation > cytokinesis > preprophase microtubule organization > TON1-TRM-PP2A (TTP) preprophase band formation complex > catalytic component PP2A-phosphatase (9); Cell cycle organisation > cytokinesis > preprophase microtubule organization > TON1-TRM-PP2A (TTP) preprophase band formation complex > scaffolding component PP2A-phosphatase (4); Cell cycle organisation > cytokinesis > preprophase microtubule organization > TON1-TRM-PP2A (TTP) preprophase band formation complex > PP2A-phosphatase regulatory component TON2/FASS (2)
